Ethanolamine degradation in Candidatus Formimonas warabiya

Class: Amine and polyamine degradation. Proteins placed by automatic annotation (unreviewed entries).

Member: ethanolamine ammonia-lyase (EC 4.3.1.7). Genes: eutB (DCMF_11580, A0A3G1KS41), eutC (DCMF_11575, A0A3G1KS44), eutC (DCMF_11595, A0A3G1KSA2), eutB (DCMF_11600, A0A3G1KSE0)
  ethanolamine = acetaldehyde + NH4(+) [RHEA:15313]
